Murein Recycling in Robiginitomaculum antarcticum DSM 21748
Subsystem of EMBL GEMs Robiginitomaculum antarcticum DSM 21748, a genome-scale metabolic model of Robiginitomaculum antarcticum DSM 21748. It holds 26 reactions and 18 genes.
The model file names no subsystems; reactions are grouped by the subsystem or pathway that their identifiers have in BiGG, VMH, KEGG or MetaCyc, so a group may be only a fragment of its pathway.

1. L-alanyl-gamma-glutamate epimerase (ALAGLUE), EC 5.1.1.20
   L-alanine-D-glutamate ⇌ L-alanine-L-glutamate  (cytosol)
   Genes: WP_017931810.1

2. L-alanyl-gamma-L-glutamate peptidase (LALGP), EC 3.4.13.18
   L-alanine-L-glutamate + H2O → L-Alanine + L-Glutamate  (cytosol)

3. Murein D,D-endopeptidase (murein4px4px4p) (periplasm) (MDDEP4pp)
   H2O + Three disacharide linked murein units (tetrapeptide crosslinked tetrapeptide (A2pm->D-ala) & tetrapeptide corsslinked tetrapeptide (A2pm->D-ala)) (middle of chain) → Three disacharide linked murein units (tetrapeptide crosslinked tetrapeptide (A2pm->D-ala), one uncrosslinked tetrapaptide) (middle of chain)  (periplasm)

4. Murein lytic transglycosylase (murein4px4p4p) (periplasm) (MLTGY4pp)
   Three disacharide linked murein units (tetrapeptide crosslinked tetrapeptide (A2pm->D-ala), one uncrosslinked tetrapaptide) (middle of chain) → N-Acetyl-D-glucosamine(anhydrous)N-Acetylmuramyl-tetrapeptide + Two disacharide linked murein units, tetrapeptide corsslinked tetrapeptide (A2pm->D-ala) (middle of chain)  (periplasm)
   Genes: WP_083898911.1 or WP_083898980.1 or WP_083899027.1

5. GlcNAc-anhMurNAc tetrapeptide transport in via proton symport (periplasm) (AGM4Pt2pp)
   N-Acetyl-D-glucosamine(anhydrous)N-Acetylmuramyl-tetrapeptide [periplasm] + H+ [periplasm] → N-Acetyl-D-glucosamine(anhydrous)N-Acetylmuramyl-tetrapeptide [cytosol] + H+ [cytosol]
   Genes: WP_017932321.1

6. N-Acetyl-D-glucosamine(anhydrous)N-Acetylmuramyl-tetrapeptide amidase (AGM4PA)
   N-Acetyl-D-glucosamine(anhydrous)N-Acetylmuramyl-tetrapeptide + H2O → L-alanine-D-glutamate-meso-2,6-diaminoheptanedioate-D-alanine + N-Acetyl-D-glucosamine(anhydrous)N-Acetylmuramic acid  (cytosol)
   Genes: WP_017930993.1 or WP_083899015.1

7. Tetrapeptide L,D-carboxypeptidase (4PCP)
   L-alanine-D-glutamate-meso-2,6-diaminoheptanedioate-D-alanine + H2O → L-alanine-D-glutamate-meso-2,6-diaminoheptanedioate + D-Alanine  (cytosol)
   Genes: WP_051048535.1

8. UDP-N-acetylmuramate:L-alanyl-gamma-D-glutamyl-meso-diaminopimelate ligase (UM3PL)
   L-alanine-D-glutamate-meso-2,6-diaminoheptanedioate + ATP + UDP-N-acetylmuramate → ADP + H+ + Phosphate + UDP-N-acetylmuramoyl-L-alanyl-D-gamma-glutamyl-meso-2,6-diaminopimelate  (cytosol)

9. N-Acetyl-D-glucosamine(anhydrous)N-Acetylmuramyl beta -1,4-N-acetylglucosaminidase (AGMH)
   N-Acetyl-D-glucosamine(anhydrous)N-Acetylmuramic acid + H2O → N-Acetyl-D-glucosamine + 1,6-anhydrous-N-Acetylmuramate  (cytosol)
   Genes: WP_017930305.1

10. N-acetylglucosamine kinase (ACGAMK), EC 2.7.1.59
   N-Acetyl-D-glucosamine + ATP → N-Acetyl-D-glucosamine 6-phosphate + ADP + H+  (cytosol)

11. 1,6-anhydrous-N-Acetylmuramate kinase (ANHMK)
   1,6-anhydrous-N-Acetylmuramate + ATP + H2O → N-acetylmuramate 6-phosphate + ADP + H+  (cytosol)
   Genes: WP_017930751.1

12. N-Acetyl-D-glucosamine(anhydrous)N-Acetylmuramyl-tetrapeptide L,D-carboxypeptidase (AGM4PCP)
   N-Acetyl-D-glucosamine(anhydrous)N-Acetylmuramyl-tetrapeptide + H2O → D-Alanine + N-Acetyl-D-glucosamine(anhydrous)N-Acetylmuramyl-tripeptide  (cytosol)
   Genes: WP_051048535.1

13. N-Acetyl-D-glucosamine(anhydrous)N-Acetylmuramyl-tripeptide amidase (AGM3PA)
   N-Acetyl-D-glucosamine(anhydrous)N-Acetylmuramyl-tripeptide + H2O → L-alanine-D-glutamate-meso-2,6-diaminoheptanedioate + N-Acetyl-D-glucosamine(anhydrous)N-Acetylmuramic acid  (cytosol)
   Genes: WP_017930993.1 or WP_083899015.1

14. N-Acetyl-D-glucosamine(anhydrous)N-Acetylmuramyl-tripeptide beta -1,4-N-acetylglucosaminidase (AGM3PH)
   N-Acetyl-D-glucosamine(anhydrous)N-Acetylmuramyl-tripeptide + H2O → N-Acetyl-D-glucosamine + 1,6-anhydrous-N-Acetylmuramyl-tripeptide  (cytosol)
   Genes: WP_017930305.1

15. Anhydrous-N-Acetylmuramyl-tripeptide amidase (AM3PA)
   1,6-anhydrous-N-Acetylmuramyl-tripeptide + H2O → L-alanine-D-glutamate-meso-2,6-diaminoheptanedioate + 1,6-anhydrous-N-Acetylmuramate  (cytosol)
   Genes: WP_017930993.1 or WP_083899015.1

16. N-Acetyl-D-glucosamine(anhydrous)N-Acetylmuramyl-tetrapeptide beta -1,4-N-acetylglucosaminidase (AGM4PH)
   N-Acetyl-D-glucosamine(anhydrous)N-Acetylmuramyl-tetrapeptide + H2O → N-Acetyl-D-glucosamine + 1,6-anhydrous-N-Acetylmuramyl-tetrapeptide  (cytosol)
   Genes: WP_017930305.1

17. Anhydrous-N-Acetylmuramyl-tetrapeptide amidase (AM4PA)
   1,6-anhydrous-N-Acetylmuramyl-tetrapeptide + H2O → L-alanine-D-glutamate-meso-2,6-diaminoheptanedioate-D-alanine + 1,6-anhydrous-N-Acetylmuramate  (cytosol)
   Genes: WP_017930993.1 or WP_083899015.1

18. Anhydrous-N-Acetylmuramyl-tetrapeptide L,D-carboxypeptidase (AM4PCP)
   1,6-anhydrous-N-Acetylmuramyl-tetrapeptide + H2O → D-Alanine + 1,6-anhydrous-N-Acetylmuramyl-tripeptide  (cytosol)
   Genes: WP_051048535.1

19. Murein D,D-endopeptidase (murein4px4p) (periplasm) (MDDEP1pp)
   H2O + Two disacharide linked murein units, tetrapeptide corsslinked tetrapeptide (A2pm->D-ala) (middle of chain) → Two linked disacharide tetrapeptide murein units (uncrosslinked, middle of chain)  (periplasm)

20. Murein lytic transglycosylase (murein4p4p) (periplasm) (MLTGY1pp)
   Two linked disacharide tetrapeptide murein units (uncrosslinked, middle of chain) → 2 N-Acetyl-D-glucosamine(anhydrous)N-Acetylmuramyl-tetrapeptide  (periplasm)
   Genes: WP_083898911.1 or WP_083898980.1 or WP_083899027.1

21. Murein L,D-endopeptidase (murein5px3p) (periplasm) (MLDEP2pp)
   H2O + Two disacharide linked murein units, pentapeptide corsslinked tripeptide (A2pm->A2pm) (middle of chain) → Two linked disacharide pentapeptide and tripeptide murein units (uncrosslinked, middle of chain)  (periplasm)
   Genes: WP_017930098.1 or WP_017930804.1 or WP_017930931.1 or WP_017931746.1 or WP_017931952.1 or WP_017932170.1 or WP_083898985.1

22. Murein lytic transglycosylase (murein4p3p) (periplasm) (MLTGY2pp)
   Two linked disacharide tetrapeptide and tripeptide murein units (uncrosslinked, middle of chain) → N-Acetyl-D-glucosamine(anhydrous)N-Acetylmuramyl-tripeptide + N-Acetyl-D-glucosamine(anhydrous)N-Acetylmuramyl-tetrapeptide  (periplasm)
   Genes: WP_083898911.1 or WP_083898980.1 or WP_083899027.1

23. N-Acetyl-D-glucosamine(anhydrous)N-Acetylmuramyl-tripeptide amidase (periplasm) (AGM3PApp)
   N-Acetyl-D-glucosamine(anhydrous)N-Acetylmuramyl-tripeptide + H2O → L-alanine-D-glutamate-meso-2,6-diaminoheptanedioate + N-Acetyl-D-glucosamine(anhydrous)N-Acetylmuramic acid  (periplasm)
   Genes: WP_017930747.1

24. GlcNAc-anhMurNAc transport in via proton symport (periplasm) (AGMt2pp)
   N-Acetyl-D-glucosamine(anhydrous)N-Acetylmuramic acid [periplasm] + H+ [periplasm] → N-Acetyl-D-glucosamine(anhydrous)N-Acetylmuramic acid [cytosol] + H+ [cytosol]
   Genes: WP_017932321.1

25. GlcNAc-anhMurNAc tripeptide transport in via proton symport (periplasm) (AGM3Pt2pp)
   N-Acetyl-D-glucosamine(anhydrous)N-Acetylmuramyl-tripeptide [periplasm] + H+ [periplasm] → N-Acetyl-D-glucosamine(anhydrous)N-Acetylmuramyl-tripeptide [cytosol] + H+ [cytosol]
   Genes: WP_017932321.1

26. Murein lytic transglycosylase (murein3p3p) (periplasm) (MLTGY3pp)
   Two linked disacharide tripeptide murein units (uncrosslinked, middle of chain) → 2 N-Acetyl-D-glucosamine(anhydrous)N-Acetylmuramyl-tripeptide  (periplasm)
   Genes: WP_083898911.1 or WP_083898980.1 or WP_083899027.1